# Protein homeostasis > ubiquitin-proteasome system > ubiquitin-fold protein deconjugation > RUB deconjugation > deneddylase activities > hydrolase (UCH1/2)

Organism: Trochodendron aralioides
Source: MapMan bin assignment (PLAZA 5.0)

Genes assigned to this bin (2):
- TAR633G2800
- TAR636G2629

Identifier: 19.2.3.3.2.1
Parent bin: Protein homeostasis > ubiquitin-proteasome system > ubiquitin-fold protein deconjugation > RUB deconjugation > deneddylase activities
